One subsystem of AGORA2 Edwardsiella tarda FL95 01, a genome-scale metabolic model of Edwardsiella tarda FL95 01, version 2.01: 10 reactions and 5 genes.

1. acetyl-CoA C-acyltransferase (butanoyl-CoA) (r), EC 2.3.1.16
   Acetyl-CoA + Butanoyl-CoA ⇌ 3-Oxohexanoyl-CoA + CoA  (cytosol)
   Genes: Edwardsiella_tarda_FL95_01__.RAST.CDS.1385 or Edwardsiella_tarda_FL95_01__.RAST.CDS.1385

2. acetyl-CoA C-acyltransferase (hexanoyl-CoA) (r), EC 2.3.1.16
   Acetyl-CoA + Hexanoyl-CoA (n-C6:0CoA) ⇌ 3-Oxooctanoyl-CoA + CoA  (cytosol)
   Genes: Edwardsiella_tarda_FL95_01__.RAST.CDS.1385

3. acetyl-CoA C-acyltransferase (octanoyl-CoA) (r), EC 2.3.1.16
   Acetyl-CoA + Octanoyl-CoA (n-C8:0CoA) ⇌ 3-Oxodecanoyl-CoA + CoA  (cytosol)
   Genes: Edwardsiella_tarda_FL95_01__.RAST.CDS.1385

4. acetyl-CoA C-acyltransferase (decanoyl-CoA) (r), EC 2.3.1.16
   Acetyl-CoA + Decanoyl-CoA (n-C10:0CoA) ⇌ 3-Oxododecanoyl-CoA + CoA  (cytosol)
   Genes: Edwardsiella_tarda_FL95_01__.RAST.CDS.1385

5. acetyl-CoA C-acyltransferase (dodecanoyl-CoA) (r), EC 2.3.1.16
   Acetyl-CoA + Dodecanoyl-CoA (n-C12:0CoA) ⇌ 3-Oxotetradecanoyl-CoA + CoA  (cytosol)
   Genes: Edwardsiella_tarda_FL95_01__.RAST.CDS.1385

6. acetyl-CoA C-acyltransferase (tetradecanoyl-CoA) (r), EC 2.3.1.16
   Acetyl-CoA + Tetradecanoyl-CoA (n-C14:0CoA) ⇌ 3-oxopalmitoyl-CoA(4-) + CoA  (cytosol)
   Genes: Edwardsiella_tarda_FL95_01__.RAST.CDS.1385

7. Acetyl Coenzyme A Acp Transacylase, EC 2.3.1.38
   acyl carrier protein + Acetyl-CoA ⇌ Acetyl-ACP + CoA  (cytosol)
   Genes: Edwardsiella_tarda_FL95_01__.RAST.CDS.1324 and Edwardsiella_tarda_FL95_01__.RAST.CDS.1320

8. Butyrobetainyl-CoA conversion to crotonobetainyl-CoA
   gamma-butyrobetainyl-CoA + NAD+ ⇌ crotonobetainyl-CoA + H+ + NADH  (cytosol)

9. crotonobetainyl-CoA: carnitine CoA transferase, EC 2.8.3.21
   L-Carnitine + crotonobetainyl-CoA ⇌ L-Carnitinyl-CoA + crotonobetaine  (cytosol)
   Genes: Edwardsiella_tarda_FL95_01__.RAST.CDS.801

10. Malonyl Coenzyme A-Acp Transacylase, EC 2.3.1.85
   acyl carrier protein + Malonyl-CoA ⇌ CoA + Malonyl-[acyl-carrier protein]  (cytosol)
   Genes: Edwardsiella_tarda_FL95_01__.RAST.CDS.1321

Genes: Edwardsiella_tarda_FL95_01__.RAST.CDS.1385, Edwardsiella_tarda_FL95_01__.RAST.CDS.1324, Edwardsiella_tarda_FL95_01__.RAST.CDS.1320, Edwardsiella_tarda_FL95_01__.RAST.CDS.801, Edwardsiella_tarda_FL95_01__.RAST.CDS.1321

Subsystem: Fatty acid oxidation